Cysteine biosynthesis in Methanosphaera stadtmanae DSM 3091

Genome GCF_000012545.1 (Euryarchaeota); 2 of 8 orthologous groups present.

- CysE, Serine acetyltransferase (COG1045; EC 2.3.1.30): MSP_RS02270 (WP_011406050.1, 237 aa)
- CysK, Cysteine synthase (COG0031; EC 2.5.1.47): MSP_RS02265 (WP_172617521.1, 318 aa)
Not found in this genome: CysN (COG2895), MET3 (COG2046), CysC (COG0529), CysH (COG0175), CysJ (COG0369), CysI (COG0155)
